Phenylacetate degradation in Candidatus Contendobacter odensis Run_B_J11

Class: Aromatic compound metabolism. Proteins placed by automatic annotation (unreviewed entries).

Member: phenylacetate--CoA ligase (EC 6.2.1.30). Genes: paaK (BN874_460043, A0A7U7GDM5), paaK (BN874_850026, A0A7U7J634)
  2-phenylacetate + ATP + CoA = phenylacetyl-CoA + AMP + diphosphate [RHEA:20956]
